A KEGG organism pathway
Organism: Streptomyces cathayae (Prokaryotes > Bacteria > Actinomycetota > Streptomyces)
The steps and any description are KEGG's general ones. This genome's genes are matched to them by orthology.
Only part of this genome's gene assignments is listed here.

## Reactions
- GTP => 2,5-Diamino-6-(5-phospho-D-ribosylamino)pyrimidin-4(3H)-one. GTP + 4 H2O <=> Formate + 2,5-Diamino-6-(5-phospho-D-ribosylamino)pyrimidin-4(3H)-one + 2 Orthophosphate (R00425, EC 3.5.4.25). Catalysed by GTP cyclohydrolase II: ribA (PYS65_04220).
- 5-Amino-6-(1-D-ribitylamino)uracil + L-3,4-Dihydroxybutan-2-one 4-phosphate => 6,7-Dimethyl-8-(D-ribityl)lumazine. 5-Amino-6-(1-D-ribitylamino)uracil + L-3,4-Dihydroxybutan-2-one 4-phosphate <=> 6,7-Dimethyl-8-(D-ribityl)lumazine + 2 H2O + Orthophosphate (R04457, EC 2.5.1.78). Catalysed by 6,7-dimethyl-8-ribityllumazine synthase: ribH (PYS65_30155).

This pathway is Riboflavin metabolism - Streptomyces cathayae.
KEGG pathway scay00740
Class: Metabolism > Metabolism of cofactors and vitamins
